Organism: Negativicoccus succinicivorans. Proteins placed by automatic annotation (unreviewed entries).

Sub-pathway: L-glutamate 5-semialdehyde from L-glutamate
Step 1 of 2: glutamate 5-kinase (EC 2.7.2.11). Genes: proB (HNR45_000162, A0A841R223)
  L-glutamate + ATP = L-glutamyl 5-phosphate + ADP [RHEA:14877]
Step 2 of 2: glutamate-5-semialdehyde dehydrogenase (EC 1.2.1.41). Genes: proA (HNR45_000163, A0A841R154)
  L-glutamate 5-semialdehyde + phosphate + NADP(+) = L-glutamyl 5-phosphate + NADPH + H(+) [RHEA:19541]

Sub-pathway: L-proline from L-glutamate 5-semialdehyde
Step 1 of 1: pyrroline-5-carboxylate reductase (EC 1.5.1.2). Genes: proC (HNR45_001106, A0A841R2D0)
  L-proline + NADP(+) = (S)-1-pyrroline-5-carboxylate + NADPH + 2 H(+) [RHEA:14109]
  L-proline + NAD(+) = (S)-1-pyrroline-5-carboxylate + NADH + 2 H(+) [RHEA:14105]

Pathway: L-proline biosynthesis (amino-acid biosynthesis) in Negativicoccus succinicivorans.
